Organism: Schrenkiella parvula
Source: MapMan bin assignment (PLAZA 5.0)

Genes assigned to this bin (1):
- Sp4g23910

MapMan bin: Protein biosynthesis > organelle machinery > mitochondrial ribosome > mitochondrial ribosome-associated proteins > ribosome biogenesis GTPase (SIN2)
Identifier: 17.7.1.3.3
Parent bin: Protein biosynthesis > organelle machinery > mitochondrial ribosome > mitochondrial ribosome-associated proteins
